Riboflavin metabolism in [Eubacterium] rectale (metagenomic species pangenome msp_0068)
Subsystem of Gut microbiome atlas model msp_0068, a genome-scale metabolic model of [Eubacterium] rectale (metagenomic species pangenome msp_0068). It holds 11 reactions.
The model file names no subsystems; reactions are grouped by the subsystem or pathway that their identifiers have in BiGG, VMH, KEGG or MetaCyc, so a group may be only a fragment of its pathway.

1. GTP 7,8-8,9-dihydrolase (pyrophosphate-forming) (rxn00300), EC 3.5.4.25
   3 H2O + GTP -> PPi + Formate + H+ + 2,5-Diamino-6-(5'-phosphoribosylamino)-4-pyrimidineone  (cytosol)

2. 2,5-Diamino-6-hydroxy-4-(5-phosphoribosylamino)-pyrimidine (rxn02475), EC 3.5.4.26
   H2O + H+ + 2,5-Diamino-6-(5'-phosphoribosylamino)-4-pyrimidineone -> NH3 + 5-Amino-6--5-phosphoribosylaminouracil  (cytosol)

3. 5-amino-6-(5-phosphoribitylamino)uracil:NADP+ 1'-oxidoreductase (rxn02474), EC 1.1.1.193
   NADPH + H+ + 5-Amino-6--5-phosphoribosylaminouracil -> NADP + 5-Amino-6--5-phosphoribitylaminouracil  (cytosol)

4. pyrimidine phosphatase (rxn05039), EC 3.1.3.-
   H2O + 5-Amino-6--5-phosphoribitylaminouracil -> Phosphate + H+ + 4--1-D-Ribitylamino-5-aminouracil  (cytosol)

5. 6,7-Dimethyl-8-(1-D-ribityl)lumazine:6,7-dimethyl-8-(1-D-ribityl) (rxn03080), EC 2.5.1.9
   4--1-D-Ribitylamino-5-aminouracil + 3-4-dihydroxy-2-butanone4-phosphate <-> 2 H2O + Phosphate + H+ + 6-7-Dimethyl-8--1-D-ribityllumazine  (cytosol)

6. 6,7-Dimethyl-8-(1-D-ribityl)lumazine:6,7-dimethyl-8-(1-D-ribityl) (rxn00048), EC 2.5.1.9
   2 6-7-Dimethyl-8--1-D-ribityllumazine -> Riboflavin + 4--1-D-Ribitylamino-5-aminouracil  (cytosol)

7. ATP:riboflavin 5'-phosphotransferase (rxn00392), EC 2.7.1.26
   ATP + Riboflavin -> ADP + FMN  (cytosol)

8. FAD nucleotidohydrolase (rxn00121), EC 3.6.1.9, 3.6.1.18
   AMP + FMN -> H2O + FAD  (cytosol)

9. ATP:FMN adenylyltransferase (rxn00122), EC 2.7.7.2
   ATP + FMN -> PPi + FAD  (cytosol)

10. Riboflavin-5-phosphate phosphohydrolase (acid optimum) (rxn00391), EC 3.1.3.2
   H2O + FMN -> Phosphate + H+ + Riboflavin  (cytosol)

11. 3,4-Dihydroxy-2-butanone 4-phosphate synthase (rxn05040), EC 4.1.99.12
   D-Ribulose5-phosphate -> Formate + H+ + 3-4-dihydroxy-2-butanone4-phosphate  (cytosol)